Organism: Punica granatum
Source: MapMan bin assignment (PLAZA 5.0)

Genes assigned to this bin (14):
PGR142G2295, PGR031G3291, PGR083G0015, PGR004G0713, PGR142G1391, PGR044G0567, PGR142G2965, PGR083G1955, PGR142G1800, PGR142G0444, PGR102G2592, PGR004G1798, PGR083G2476, PGR119G0592

MapMan bin: Solute transport > carrier-mediated transport > APC superfamily > AAAP family > solute transporter (AAAP)
Identifier: 24.2.3.4.7
Parent bin: Solute transport > carrier-mediated transport > APC superfamily > AAAP family
